A KEGG organism pathway
Organism: Paenibacillus donghaensis (Prokaryotes > Bacteria > Bacilli > Paenibacillus)
Projected from a reference pathway through KEGG orthologs, so not all of it need apply to this organism.

Reactions:
  Chloroacetaldehyde => Chloroacetic acid. Chloroacetaldehyde + NAD+ + H2O <=> Chloroacetic acid + NADH + H+ (R05286, EC 1.2.1.3). Catalysed by aldehyde dehydrogenase (NAD+): B9T62_30255.
  Chloroacetic acid => Glycolate. Chloroacetic acid + H2O <=> Glycolate + Hydrochloric acid (R05287, EC 3.8.1.2). Catalysed by 2-haloacid dehalogenase: B9T62_37925.
  trans-3-Chloro-2-propene-1-ol => trans-3-Chloroallyl aldehyde. trans-3-Chloro-2-propene-1-ol + NAD+ <=> trans-3-Chloroallyl aldehyde + NADH + H+ (R05233, EC 1.1.1.1). Catalysed by acetaldehyde dehydrogenase / alcohol dehydrogenase: B9T62_21575.
  trans-3-Chloroallyl aldehyde => trans-3-Chloroacrylic acid. trans-3-Chloroallyl aldehyde + H2O <=> trans-3-Chloroacrylic acid + 2 H+ (R05237, EC 1.2.1.3). Catalysed by aldehyde dehydrogenase (NAD+): B9T62_30255.
  cis-3-Chloro-2-propene-1-ol => cis-3-Chloroallyl aldehyde. cis-3-Chloro-2-propene-1-ol + NAD+ <=> cis-3-Chloroallyl aldehyde + NADH + H+ (R05234, EC 1.1.1.1). Catalysed by acetaldehyde dehydrogenase / alcohol dehydrogenase: B9T62_21575.
  cis-3-Chloroallyl aldehyde => cis-3-Chloroacrylic acid. cis-3-Chloroallyl aldehyde + H2O <=> cis-3-Chloroacrylic acid + 2 H+ (R05238, EC 1.2.1.3). Catalysed by aldehyde dehydrogenase (NAD+): B9T62_30255.
  Acetylene => Ethylene. Acetylene + Reduced ferredoxin + 2 H+ + ATP + H2O <=> Ethylene + Oxidized ferredoxin + ADP + Orthophosphate (R05496, EC 1.18.6.1). Catalysed by nitrogenase molybdenum-iron protein alpha chain: nifD (B9T62_25640); nitrogenase iron protein NifH: nifH (B9T62_25645); nitrogenase molybdenum-iron protein beta chain: nifK (B9T62_25635).

This pathway is Chloroalkane and chloroalkene degradation - Paenibacillus donghaensis.
KEGG pathway pdh00625
Class: Metabolism > Xenobiotics biodegradation and metabolism
